AMP biosynthesis via salvage pathway in Candidatus Thiodiazotropha endolucinida

Class: Purine metabolism. Proteins placed by automatic annotation (unreviewed entries).

Sub-pathway: AMP from ADP
Step 1 of 1: adenylate kinase (EC 2.7.4.3). Genes: adk_3 (CODIS_19830, A0A7Z0VM34), adk_1 (CODIS_03010, A0A7Z1AGR3), adk_2 (CODIS_09970, A0A7Z1AHA5)
  AMP + ATP = 2 ADP [RHEA:12973]
